L-tryptophan degradation via kynurenine pathway in Fictibacillus aquaticus

Class: Amino-acid degradation. Proteins placed by automatic annotation (unreviewed entries).

Sub-pathway: L-kynurenine from L-tryptophan
Step 1 of 2: tryptophan 2,3-dioxygenase (EC 1.13.11.11). Genes: kynA (CGZ90_01355, A0A235FB91)
  L-tryptophan + O2 = N-formyl-L-kynurenine [RHEA:24536]
